Acarbose and validamycin biosynthesis - Paroceanicella profunda
KEGG pathway ppru00525
Organism: Paroceanicella profunda (Prokaryotes > Bacteria > Alphaproteobacteria > Paroceanicella)
Genes are placed on KEGG's reference pathway by orthology. The organism may not use every step.
Class: Metabolism > Biosynthesis of other secondary metabolites

## Reactions
D-Glucose 1-phosphate => dTDP-glucose. dTTP + D-Glucose 1-phosphate <=> Diphosphate + dTDP-glucose (R02328, EC 2.7.7.24). Catalysed by glucose-1-phosphate thymidylyltransferase: rfbA (FDP22_04685).
dTDP-glucose => dTDP-4-oxo-6-deoxy-D-glucose. dTDP-glucose <=> dTDP-4-oxo-6-deoxy-D-glucose + H2O (R06513, EC 4.2.1.46). Catalysed by dTDP-glucose 4,6-dehydratase: rfbB (FDP22_04690).
